mitochondrial autophagy pathway
Chinchilla lanigera, Rat Genome Database Pathway Ontology annotations

Damage to mitochondria will promote mitophagy, the mitochondrial autophagy pathway. It exhibits features common to macroautophagy or the regular autophagy, and also features that are distinct. Under more sustained stress, the cell will promote apoptosis. Translocation of cardiolipin, the signature phospholipid of the mitochondrial inner membrane, to the outer membrane, provides a signal of mitochondrial dysfunction.

Identifier: PW:0001842
Parent terms: is a cellular autophagy pathway; part of mitochondria homeostasis pathway
Child terms with annotated genes: altered mitochondrial autophagy pathway (2)
Evidence codes: ISO sequence orthology

Genes annotated directly (23):
- Usp8 (ubiquitin specific peptidase 8): ISO PMID:25995186
- Fundc1 (FUN14 domain containing 1): ISO PMID:25840011
- Csnk2a2 (casein kinase 2 alpha 2): ISO PMID:25840011
- Ambra1 (autophagy and beclin 1 regulator 1): ISO PMID:23065344
- Atg7 (autophagy related 7): ISO PMID:25840011
- Ube2l3 (ubiquitin conjugating enzyme E2 L3): ISO PMID:25995186
- Pgam5 (PGAM family member 5, mitochondrial serine/threonine protein phosphatase): ISO PMID:25840011
- Ulk1 (unc-51 like autophagy activating kinase 1): ISO PMID:25840011
- Prkn (parkin RBR E3 ubiquitin protein ligase): ISO PMID:23065344
- Atxn3 (ataxin 3): ISO PMID:25995186
- Src (SRC proto-oncogene, non-receptor tyrosine kinase): ISO PMID:25840011
- Sqstm1 (sequestosome 1): ISO PMID:23065344
- Usp15 (ubiquitin specific peptidase 15): ISO PMID:25995186
- Usp30 (ubiquitin specific peptidase 30): ISO PMID:25995186
- Becn1 (beclin 1): ISO PMID:23065344
- Csnk2b (casein kinase 2 beta): ISO PMID:25840011
- Bnip3 (BCL2 interacting protein 3): ISO PMID:23065344
- Optn (optineurin): ISO PMID:25995186
- Parl (presenilin associated rhomboid like): ISO PMID:25526784
- Pink1 (PTEN induced kinase 1): ISO PMID:23065344
- Bnip3l (BCL2 interacting protein 3 like): ISO PMID:23065344
- Tomm7 (translocase of outer mitochondrial membrane 7): ISO PMID:25526784
- Csnk2a1 (casein kinase 2 alpha 1): ISO PMID:25840011
